Atrazine degradation - Streptomyces explomaris
KEGG pathway sexp00791
Organism: Streptomyces explomaris (Prokaryotes > Bacteria > Actinomycetota > Streptomyces)
Derived from the reference map by orthology, which does not show that the pathway is active here.
Only part of this genome's gene assignments is listed here.
Class: Metabolism > Xenobiotics biodegradation and metabolism

## Reactions
- Urea => CO2. Urea + H2O <=> CO2 + 2 Ammonia (R00131, EC 3.5.1.5). Catalysed by urease subunit alpha: SLV14_000693.
- Urea => HCO3-. Urea + 2 H2O <=> HCO3- + 2 Ammonia (R13420, EC 3.5.1.5). Catalysed by urease subunit alpha: SLV14_000693.
